Pyruvate metabolism in Jonesia quinghaiensis DSM 15701
Subsystem of EMBL GEMs Jonesia quinghaiensis DSM 15701, a genome-scale metabolic model of Jonesia quinghaiensis DSM 15701. It holds 9 reactions and 8 genes.
The model file names no subsystems; reactions are grouped by the subsystem or pathway that their identifiers have in BiGG, VMH, KEGG or MetaCyc, so a group may be only a fragment of its pathway.

reaction | equation | compartment | EC | gene rule | PMID
ACKr: Acetate kinase | Acetate + ATP <-> Acetyl phosphate + ADP | cytosol | 2.7.2.15 | WP_029068901.1 | -
PTAr: Phosphotransacetylase | Acetyl-CoA + Phosphate <-> Acetyl phosphate + CoA | cytosol | 2.3.1.8 | WP_029068900.1 | -
ACS: Acetyl-CoA synthetase | Acetate + ATP + CoA -> Acetyl-CoA + AMP + Diphosphate | cytosol | 6.2.1.1 | WP_051197034.1 | -
ACALD: Acetaldehyde dehydrogenase (acetylating) | Acetaldehyde + CoA + NAD+ <-> Acetyl-CoA + H+ + NADH | cytosol | 1.2.1.10 | WP_029068457.1 | -
ALR3: Aldose reductase (acetol) | Acetol + H+ + NADPH -> (S)-Propane-1,2-diol + NADP+ | cytosol | - | - | -
DMALRED: (S)-Malate:(acceptor) oxidoreductase | FAD + L-Malate -> FADH2 + Oxaloacetate | cytosol | 1.1.5.4 | WP_029069230.1 | -
PFL: Pyruvate formate lyase | CoA + Pyruvate -> Acetyl-CoA + Formate | cytosol | 2.3.1.54 | WP_029069771.1 or (WP_029069770.1 and WP_029069771.1) | -
ALCD2ir: Alcohol dehydrogenase  reverse rxn  acetaldehyde   ethanol | Acetaldehyde + H+ + NADH -> Ethanol + NAD+ | cytosol | 1.1.1.71 | WP_029069115.1 | -
ALCD2x: Alcohol dehydrogenase (ethanol) | Ethanol + NAD+ <-> Acetaldehyde + H+ + NADH | cytosol | 1.1.1.71 | WP_029069115.1 | -